Pathway: Toxoplasmosis - Capricornis sumatraensis (Sumatran serow)
KEGG pathway csum05145
Organism: Capricornis sumatraensis (Sumatran serow) (Eukaryotes > Animals > Mammals > Artiodactyla)
Derived from the reference map by orthology, which does not show that the pathway is active here.
Class: Human Diseases > Infectious disease: parasitic

Interactions and regulation (reference wiring, genes placed by orthology)
  IFNG binds IFNGR1/IFNGR2.
  IFNGR1/IFNGR2 binds JAK1/JAK2.
  JAK1/JAK2 activates STAT1 by phosphorylation.
  STAT1 activates CIITA.
  STAT1 induces expression of NOS2.
  CIITA induces expression of 138069535 [MHC2] group (138069535 [MHC2], 138069606 [MHC2], 138069658 [MHC2], 138069748 [MHC2], 138069768 [MHC2], 138097859 [MHC2], 138097876 [MHC2]).
  LY96 binds TLR4.
  TLR4 activates MYD88.
  MYD88 activates IRAK1/IRAK4.
  IRAK1/IRAK4 activates TRAF6.
  TRAF6 activates the complex of TAB1/TAB2 + MAP3K7.
  SOCS1 inhibits JAK1/JAK2 by binding.
  LAMC1 group (LAMC1, LAMB1, LAMA2, LAMA1, LAMA5, LAMA3, LAMA4, LAMB3, LAMB4, LAMC2, LAMC3) binds ITGA6/ITGB1.
  HSPA6 group (HSPA6, HSPA8, HSPA1B, 138069367 [HSPA1_6_8], 138097882 [HSPA1_6_8]) binds TLR2.
  TLR2 activates MYD88.
  MAP3K7 activates MAP2K3/MAP2K6 and CHUK/IKBKB/IKBKG by phosphorylation.
  MAP3K7 indirectly activates MAPK10/MAPK9/MAPK8 and MAPK3/MAPK1 by phosphorylation.
  MAP2K3/MAP2K6 activates MAPK14 group (MAPK14, MAPK13, MAPK11, MAPK12) by phosphorylation.
  CHUK/IKBKB/IKBKG phosphorylates NFKBIA/NFKBIB.
  NFKBIA/NFKBIB dissociates from NFKB1/RELA.
  NFKB1/RELA induces expression of NOS2, IL12A/IL12B, TNF, BCL2/BCL2L1/138075465 [BCL2L1] and BIRC2 group (BIRC2, BIRC3, XIAP, BIRC7, 138089588 [XIAP]).
  BIRC2 group inhibits CASP9 and CASP3.
  CASP9 activates CASP3.
  TNF binds TNFRSF1A.
  TNFRSF1A indirectly activates CASP8.
  CASP8 activates CASP3.
  CD40LG binds CD40.
  CD40 indirectly induces expression of IL12A/IL12B.
  GNAI3 group (GNAI3, GNAI1, GNAI2, GNAO1) indirectly activates PIK3CG/PIK3R5/PIK3R6.
  PIK3CG/PIK3R5/PIK3R6 activates PDPK1 via Phosphatidylinositol-3,4,5-trisphosphate.
  PDPK1 activates AKT3/AKT1/AKT2 by phosphorylation.
  AKT3/AKT1/AKT2 inhibits BAD by phosphorylation.
  138075950 [CYC] activates CASP9.
  PPIF activates 138087574 [CCR5].
  138087574 [CCR5] activates GNAI3 group.
  GNAI3 group indirectly induces expression of IL12A/IL12B.
  ALOX5 is linked to Lipoxin A4 (relation type not given).
  IL10 binds IL10RA/IL10RB.
  IL10RA/IL10RB binds JAK1/TYK2.
  JAK1/TYK2 activates STAT3 by phosphorylation.
  STAT3 indirectly represses expression of IL12A/IL12B.

Genes
  ALOX5 (138087133): arachidonate 5-lipoxygenase [K00461; EC 1.13.11.34]
  BAD (138082916): Bcl-2-antagonist of cell death [K02158]
  BCL2 (138097671): apoptosis regulator Bcl-2 [K02161]
  CASP3 (138078050): caspase 3 [K02187; EC 3.4.22.56]
  NFKB1 (138082416): nuclear factor NF-kappa-B p105 subunit [K02580]
  NFKBIB (138096408): NF-kappa-B inhibitor beta [K02581]
  TNF (138069470): tumor necrosis factor superfamily, member 2 [K03156]
  TNFRSF1A (138078002): tumor necrosis factor receptor superfamily member 1A [K03158]
  CD40 (138091542): tumor necrosis factor receptor superfamily member 5 [K03160]
  CD40LG (138071496): tumor necrosis factor ligand superfamily member 5 [K03161]
  TRAF6 (138092692): TNF receptor-associated factor 6 [K03175; EC 2.3.2.27]
  138069367: heat shock 70 kDa protein 1-like [K03283]
  HSPA6 (138073490): (RefSeq) heat shock 70 kDa protein 6 [K03283]
  HSPA8 (138092395): (RefSeq) heat shock cognate 71 kDa protein [K03283]
  HSPA1B (138097868): (RefSeq) heat shock 70 kDa protein 1B [K03283]
  138097882: heat shock 70 kDa protein 1A [K03283]
  138087574: C-C chemokine receptor type 5 [K04180]
  MAPK3 (138075362): mitogen-activated protein kinase 1/3 [K04371; EC 2.7.11.24]
  MAPK1 (138093481): mitogen-activated protein kinase 1/3 [K04371; EC 2.7.11.24]
  CASP8 (138075376): caspase 8 [K04398; EC 3.4.22.61]
  CASP9 (138090208): caspase 9 [K04399; EC 3.4.22.62]
  TAB1 (138077791): TAK1-binding protein 1 [K04403]
  TAB2 (138089527): TAK1-binding protein 2 [K04404]
  MAP3K7 (138089456): mitogen-activated protein kinase kinase kinase 7 [K04427; EC 2.7.11.25]
  MAP2K3 (138083023): mitogen-activated protein kinase kinase 3 [K04432; EC 2.7.12.2]
  MAP2K6 (138083118): mitogen-activated protein kinase kinase 6 [K04433; EC 2.7.12.2]
  MAPK10 (138081771): mitogen-activated protein kinase 8/9/10 (c-Jun N-terminal kinase) [K04440; EC 2.7.11.24]
  MAPK9 (138085763): mitogen-activated protein kinase 8/9/10 (c-Jun N-terminal kinase) [K04440; EC 2.7.11.24]
  MAPK8 (138087827): mitogen-activated protein kinase 8/9/10 (c-Jun N-terminal kinase) [K04440; EC 2.7.11.24]
  MAPK14 (138069551): p38 MAP kinase [K04441; EC 2.7.11.24]
  MAPK13 (138069798): p38 MAP kinase [K04441; EC 2.7.11.24]
  MAPK11 (138077601): p38 MAP kinase [K04441; EC 2.7.11.24]
  MAPK12 (138078430): p38 MAP kinase [K04441; EC 2.7.11.24]
  JAK2 (138080867): Janus kinase 2 [K04447; EC 2.7.10.2]
  AKT3 (138090166): RAC serine/threonine-protein kinase [K04456; EC 2.7.11.1]
  AKT1 (138095368): RAC serine/threonine-protein kinase [K04456; EC 2.7.11.1]
  AKT2 (138095815): RAC serine/threonine-protein kinase [K04456; EC 2.7.11.1]
  CHUK (138070119): inhibitor of nuclear factor kappa-B kinase subunit alpha [K04467; EC 2.7.11.10]
  GNAO1 (138097169): guanine nucleotide-binding protein G(o) subunit alpha [K04534]
  138075465: Bcl-2-like 1 (apoptosis regulator Bcl-X) [K04570]
  BCL2L1 (138091252): Bcl-2-like 1 (apoptosis regulator Bcl-X) [K04570]
  GNAI3 (138073185): guanine nucleotide-binding protein G(i) subunit alpha [K04630]
  GNAI1 (138080483): guanine nucleotide-binding protein G(i) subunit alpha [K04630]
  GNAI2 (138087294): guanine nucleotide-binding protein G(i) subunit alpha [K04630]
  IFNG (138078463): interferon gamma [K04687]
  STAT3 (138082881): signal transducer and activator of transcription 3 [K04692]
  SOCS1 (138077134): suppressor of cytokine signaling 1 [K04694]
  XIAP (138071198): E3 ubiquitin-protein ligase XIAP [K04725; EC 2.3.2.27]
  138089588: E3 ubiquitin-protein ligase XIAP [K04725; EC 2.3.2.27]
  MYD88 (138087087): myeloid differentiation primary response protein MyD88 [K04729]
  IRAK1 (138070875): interleukin-1 receptor-associated kinase 1 [K04730; EC 2.7.11.1]
  IRAK4 (138078086): interleukin-1 receptor-associated kinase 4 [K04733; EC 2.7.11.1]
  NFKBIA (138095131): NF-kappa-B inhibitor alpha [K04734]
  RELA (138083029): transcription factor p65 [K04735]
  IFNGR1 (138089707): interferon gamma receptor 1 [K05132]
  IFNGR2 (138075675): interferon gamma receptor 2 [K05133]
  IL10RA (138092784): interleukin 10 receptor alpha [K05134]
  IL10RB (138088854): interleukin 10 receptor beta [K05135]
  LY96 (138088635): lymphocyte antigen 96 [K05400]
  IL12A (138085123): interleukin 12A [K05406]
  IL12B (138086135): interleukin 12B [K05425]
  IL10 (138090706): interleukin 10 [K05443]
  LAMC1 (138090615): laminin, gamma 1 [K05635]
  LAMB1 (138080142): laminin, beta 1 [K05636]
  LAMA2 (138089558): laminin, alpha 1/2 [K05637]
  LAMA1 (138097481): laminin, alpha 1/2 [K05637]
  ITGB1 (138091723): integrin beta 1 [K05719]
  LAMA5 (138091145): laminin, alpha 3/5 [K06240]
  LAMA3 (138097545): laminin, alpha 3/5 [K06240]
  LAMA4 (138089627): laminin, alpha 4 [K06241]
  LAMB3 (138090401): laminin, beta 3 [K06244]
  LAMB4 (138079693): laminin, beta 4 [K06245]
  LAMC2 (138090754): laminin, gamma 2 [K06246]
  LAMC3 (138074138): laminin, gamma 3 [K06247]
  PDPK1 (138076201): 3-phosphoinositide dependent protein kinase-1 [K06276; EC 2.7.11.1]
  ITGA6 (138076742): integrin alpha 6 [K06485]
  138069535: HLA class II histocompatibility antigen, DM beta chain isoform X1 [K06752]
  138069606: boLa class II histocompatibility antigen, DQB*0101 beta chain-like [K06752]
  138069658: HLA class II histocompatibility antigen, DO alpha chain-like [K06752]
  138069748: DLA class II histocompatibility antigen, DR-1 beta chain-like [K06752]
  138069768: DLA class II histocompatibility antigen, DR-1 beta chain-like [K06752]
  138097859: boLa class II histocompatibility antigen, DQB*0101 beta chain [K06752]
  138097876: boLa class II histocompatibility antigen, DQB*0101 beta chain-like [K06752]
  IKBKB (138077783): inhibitor of nuclear factor kappa-B kinase subunit beta [K07209; EC 2.7.11.10]
  IKBKG (138071406): inhibitor of nuclear factor kappa-B kinase subunit gamma [K07210]
  CIITA (138075806): MHC class II transactivator [K08060; EC 2.7.11.1]
  138075950: cytochrome c 2 [K08738]
  PPIF (138087064): (RefSeq) peptidyl-prolyl cis-trans isomerase F, mitochondrial [K09565; EC 5.2.1.8]
  TLR2 (138093606): toll-like receptor 2 [K10159]
  TLR4 (138080988): toll-like receptor 4 [K10160]
  JAK1 (138072824): Janus kinase 1 [K11217; EC 2.7.10.2]
  TYK2 (138086430): non-receptor tyrosine-protein kinase TYK2 [K11219; EC 2.7.10.2]
  STAT1 (138075586): signal transducer and activator of transcription 1 [K11220]
  LDLR (138086502): low-density lipoprotein receptor [K12473]
  NOS2 (138082743): nitric-oxide synthase, inducible [K13241; EC 1.14.13.39]
  TGFB1 (138095833): (RefSeq) transforming growth factor beta-1 proprotein isoform X1 [K13375]
  TGFB2 (138090495): transforming growth factor beta-2 [K13376]
  TGFB3 (138072898): transforming growth factor beta-3 [K13377]
  BIRC2 (138092359): baculoviral IAP repeat-containing protein 2/3 [K16060]
  BIRC3 (138092468): baculoviral IAP repeat-containing protein 2/3 [K16060]
  BIRC7 (138091862): baculoviral IAP repeat-containing protein 7/8 [K16061]
  PIK3CG (138080129): phosphatidylinositol-4,5-bisphosphate 3-kinase catalytic subunit gamma [K21289; EC 2.7.1.153]
  PIK3R5 (138083194): phosphoinositide-3-kinase regulatory subunit 5/6 [K21290]
  PIK3R6 (138083400): phosphoinositide-3-kinase regulatory subunit 5/6 [K21290]
